Glycolysis in Paenibacillus catalpae

Class: Carbohydrate degradation. Proteins placed by automatic annotation (unreviewed entries).

Sub-pathway: D-glyceraldehyde 3-phosphate and glycerone phosphate from D-glucose
Step 2 of 4: glucose-6-phosphate isomerase (EC 5.3.1.9). Genes: pgi (SAMN05216378_3081, A0A1I2AJ30)
  alpha-D-glucose 6-phosphate = beta-D-fructose 6-phosphate [RHEA:11816]
Step 3 of 4: 6-phosphofructokinase (EC 2.7.1.11). Genes: pfkA (SAMN05216378_4585, A0A1I2EZ13)
  beta-D-fructose 6-phosphate + ATP = beta-D-fructose 1,6-bisphosphate + ADP + H(+) [RHEA:16109]

Sub-pathway: D-glyceraldehyde 3-phosphate from glycerone phosphate
Step 1 of 1: triose-phosphate isomerase (EC 5.3.1.1). Genes: tpiA (SAMN05216378_0104, A0A1I2I3R8)
  D-glyceraldehyde 3-phosphate = dihydroxyacetone phosphate [RHEA:18585]

Sub-pathway: pyruvate from D-glyceraldehyde 3-phosphate
Step 2 of 5: phosphoglycerate kinase (EC 2.7.2.3). Genes: pgk (SAMN05216378_0103, A0A1I2I237)
  (2R)-3-phosphoglycerate + ATP = (2R)-3-phospho-glyceroyl phosphate + ADP [RHEA:14801]
Step 3 of 5: phosphoglycerate mutase (2,3-diphosphoglycerate-dependent) (EC 5.4.2.11); phosphoglycerate mutase (2,3-diphosphoglycerate-independent) (EC 5.4.2.12). Genes: gpmA (SAMN05216378_3563, A0A1I2BKG3), gpmI (SAMN05216378_0105, A0A1I2I2C1)
  (2R)-2-phosphoglycerate = (2R)-3-phosphoglycerate [RHEA:15901]
Step 4 of 5: phosphopyruvate hydratase (EC 4.2.1.11). Genes: eno (SAMN05216378_0106, A0A1I2I3Z9)
  (2R)-2-phosphoglycerate = phosphoenolpyruvate + H2O [RHEA:10164]
Step 5 of 5: pyruvate kinase (EC 2.7.1.40). Genes: SAMN05216378_2809 (A0A1I1YUA3), SAMN05216378_5753 (A0A1I2HEY2)
  pyruvate + ATP = phosphoenolpyruvate + ADP + H(+) [RHEA:18157]
